A KEGG organism pathway
Organism: Collimonas fungivorans (Prokaryotes > Bacteria > Betaproteobacteria > Collimonas)
The steps and any description are KEGG's general ones. This genome's genes are matched to them by orthology.

## Reactions
5-Carboxy-2-pentenoyl-CoA => (3S)-3-Hydroxyadipyl-CoA. 5-Carboxy-2-pentenoyl-CoA + H2O <=> (3S)-3-Hydroxyadipyl-CoA (R06942, EC 4.2.1.17). Catalysed by enoyl-CoA hydratase: paaF (CFU_0708); 3-hydroxyacyl-CoA dehydrogenase / enoyl-CoA hydratase / 3-hydroxybutyryl-CoA epimerase: fadB2 (CFU_1211).
(3S)-3-Hydroxyadipyl-CoA => 3-Oxoadipyl-CoA. (3S)-3-Hydroxyadipyl-CoA + NAD+ <=> 3-Oxoadipyl-CoA + NADH + H+ (R06941, EC 1.1.1.35). Catalysed by 3-hydroxyacyl-CoA dehydrogenase / enoyl-CoA hydratase / 3-hydroxybutyryl-CoA epimerase: fadB2.
Cyclohexyl isocyanide => N-Cyclohexylformamide. N-Cyclohexylformamide <=> Cyclohexyl isocyanide + H2O (R05771, EC 4.2.1.103). Catalysed by cyclohexyl-isocyanide hydratase: CFU_1980.

The pathway described above: Caprolactam degradation - Collimonas fungivorans
KEGG pathway cfu00930
Class: Metabolism > Xenobiotics biodegradation and metabolism
